Organism: Neobacillus piezotolerans. Proteins placed by automatic annotation (unreviewed entries).

Sub-pathway: D-alanine from L-alanine
Step 1 of 1: alanine racemase (EC 5.1.1.1). Genes: alr (DRW41_21190, A0A3D8GK92)
  L-alanine = D-alanine [RHEA:20249]

Pathway: D-alanine biosynthesis (amino-acid biosynthesis) in Neobacillus piezotolerans.
